Organism: Azonexus fungiphilus. Proteins placed by automatic annotation (unreviewed entries).

Sub-pathway: lipid IV(A) from (3R)-3-hydroxytetradecanoyl-[acyl-carrier-protein] and UDP-N-acetyl-alpha-D-glucosamine
Step 1 of 6: acyl-[acyl-carrier-protein]--UDP-N-acetylglucosamine O-acyltransferase (EC 2.3.1.129). Genes: lpxA (DFR40_0814, A0A495WG43)
  a (3R)-hydroxyacyl-[ACP] + UDP-N-acetyl-alpha-D-glucosamine = a UDP-3-O-[(3R)-3-hydroxyacyl]-N-acetyl-alpha-D-glucosamine + holo-[ACP] [RHEA:67812]
Step 2 of 6: UDP-3-O-acyl-N-acetylglucosamine deacetylase (EC 3.5.1.108). Genes: lpxC (DFR40_2801, A0A495VNR3)
  a UDP-3-O-[(3R)-3-hydroxyacyl]-N-acetyl-alpha-D-glucosamine + H2O = a UDP-3-O-[(3R)-3-hydroxyacyl]-alpha-D-glucosamine + acetate [RHEA:67816]
Step 4 of 6: UDP-2,3-diacylglucosamine diphosphatase (EC 3.6.1.54). Genes: lpxH (DFR40_1366, A0A495WHZ7)
  UDP-2-N,3-O-bis[(3R)-3-hydroxytetradecanoyl]-alpha-D-glucosamine + H2O = 2-N,3-O-bis[(3R)-3-hydroxytetradecanoyl]-alpha-D-glucosaminyl 1-phosphate + UMP + 2 H(+) [RHEA:25213]
Step 6 of 6: tetraacyldisaccharide 4'-kinase (EC 2.7.1.130). Genes: lpxK (DFR40_3022, A0A495VLV4)
  a lipid A disaccharide + ATP = a lipid IVA + ADP + H(+) [RHEA:67840]

Pathway: lipid IV(A) biosynthesis (glycolipid biosynthesis) in Azonexus fungiphilus.
